MapMan bin: Secondary metabolism > terpenoids > methylerythritol phosphate (MEP) pathway > 4-diphosphocytidyl-2-C-methyl-D-erythritol synthase
Species: Citrus clementina
Database: MapMan bin assignment (PLAZA 5.0)
Identifier: 9.1.2.4
Parent bin: Secondary metabolism > terpenoids > methylerythritol phosphate (MEP) pathway

Genes assigned to this bin (1):
- LOC18041083 (2-C-methyl-D-erythritol 4-phosphate cytidylyltransferase, chloroplastic)
